CDP-diacylglycerol biosynthesis in Microthyrium microscopicum

Class: Phospholipid metabolism. Proteins placed by automatic annotation (unreviewed entries).

Sub-pathway: CDP-diacylglycerol from sn-glycerol 3-phosphate
Step 3 of 3: phosphatidate cytidylyltransferase (EC 2.7.7.41). Genes: BT63DRAFT_425610 (A0A6A6U8I1)
  a 1,2-diacyl-sn-glycero-3-phosphate + CTP + H(+) = a CDP-1,2-diacyl-sn-glycerol + diphosphate [RHEA:16229]

Not placed at a step:
Other members. Genes: BT63DRAFT_419607 (A0A6A6US64)
